Polypeptide chain elongation in Anoxybacter fermentans

Class: Protein biosynthesis. Proteins placed by automatic annotation (unreviewed entries).

Other members. Genes: efp (BBF96_09225, A0A3S9SZE1)
